Porphyrin metabolism - Aliiphycobium algicola
KEGG pathway aalc00860
Organism: Aliiphycobium algicola (Prokaryotes > Bacteria > Alphaproteobacteria > Aliiphycobium)
The steps and any description are KEGG's general ones. This genome's genes are matched to them by orthology.
Only part of this genome's gene assignments is listed here.
Class: Metabolism > Metabolism of cofactors and vitamins

Porphyrins are a group of chemical compounds with the backbone ring structure consisting of four linked pyrrole units. Metal complexes of porphyrins, as well as those of corrinoids with the one-carbon shorter ring structure, play important biological roles. They include iron-containing heme, magnesium-containing chlorophyll, nickel-containing coenzyme F430 and cobalt-containing cobamide (such as vitamin B12 coenzyme) as shown in this map.

Reactions:
  Hydrogenobyrinate a,c diamide => Cob(II)yrinate a,c diamide. Hydrogenobyrinate a,c diamide + Cobalt ion + ATP + H2O <=> Cob(II)yrinate a,c diamide + Orthophosphate + ADP + H+ (R05227, EC 6.6.1.2). Catalysed by cobaltochelatase CobT: cobT (U5922_008830).
  L-Glutamate => L-Glutamyl-tRNA(Glu). tRNA(Glu) + L-Glutamate + ATP <=> L-Glutamyl-tRNA(Glu) + Diphosphate + AMP (R05578, EC 6.1.1.17). Catalysed by glutamyl-tRNA synthetase: gltX (U5922_003965).
  Glycine => 5-Aminolevulinate. Succinyl-CoA + Glycine <=> 5-Aminolevulinate + CoA + CO2 (R00830, EC 2.3.1.37). Catalysed by 5-aminolevulinate synthase: hemA (U5922_004505).
  Fe2+ => Fe3+. Oxygen + 4 Fe2+ + 4 H+ <=> 4 Fe3+ + 2 H2O (R00078, EC 1.16.3.1). Catalysed by bacterioferritin: bfr (U5922_002030).
